Target: A0A8I5ZXX1
Organism: Rattus norvegicus (translated from human by orthology)
Identifier: A0A8I5ZXX1

Regulation collected from pathway and interaction resources:
1. A0A0G2JSI8 regulates transcription of A0A8I5ZXX1 [HTRIdb; PMID 20610535]